# RNA biosynthesis > RNA polymerase I-dependent transcription > TFIf basal transcription factor complex > large subunit

Organism: Ostreococcus lucimarinus
Source: MapMan bin assignment (Mercator4 X4, Ensembl Plants 39)

Genes assigned to this bin (1):
- OSTLU_17613 (predicted protein)

Identifier: 15.2.5.2
Parent bin: RNA biosynthesis > RNA polymerase I-dependent transcription > TFIf basal transcription factor complex
